# Photosynthesis > carbon dioxide-bicarbonate interconversion > beta-type carbonic anhydrase

Organism: Triticum dicoccoides
Source: MapMan bin assignment (PLAZA 5.0)

Genes assigned to this bin (9):
- LOC119330219 (carbonic anhydrase, chloroplastic-like)
- TRIDC5AG038500
- LOC119337475 (carbonic anhydrase, chloroplastic-like)
- TRIDC3BG038860
- LOC119310235 (beta carbonic anhydrase 5, chloroplastic-like)
- LOC119330221 (carbonic anhydrase, chloroplastic-like)
- LOC119268472 (carbonic anhydrase, chloroplastic-like)
- TRIDC3AG034450
- TRIDC3BG038850

Identifier: 1.5.2
Parent bin: Photosynthesis > carbon dioxide-bicarbonate interconversion
